Organism: Wallemia mellicola CBS 633.66. Proteins placed by automatic annotation (unreviewed entries).

Sub-pathway: 4-aminobenzoate from chorismate
Step 1 of 2: aminodeoxychorismate synthase (EC 2.6.1.85). Genes: WALSEDRAFT_38979 (I4YB43)
  chorismate + L-glutamine = 4-amino-4-deoxychorismate + L-glutamate [RHEA:11672]

Sub-pathway: 7,8-dihydrofolate from 2-amino-4-hydroxy-6-hydroxymethyl-7,8-dihydropteridine diphosphate and 4-aminobenzoate
Step 1 of 2: dihydropteroate synthase (EC 2.5.1.15); 2-amino-4-hydroxy-6-hydroxymethyldihydropteridine diphosphokinase (EC 2.7.6.3); dihydroneopterin aldolase (EC 4.1.2.25). Genes: WALSEDRAFT_15711 (I4YHJ2)
  (7,8-dihydropterin-6-yl)methyl diphosphate + 4-aminobenzoate = 7,8-dihydropteroate + diphosphate [RHEA:19949]
  6-hydroxymethyl-7,8-dihydropterin + ATP = (7,8-dihydropterin-6-yl)methyl diphosphate + AMP + H(+) [RHEA:11412]
  7,8-dihydroneopterin = 6-hydroxymethyl-7,8-dihydropterin + glycolaldehyde [RHEA:10540]

Pathway: tetrahydrofolate biosynthesis (cofactor biosynthesis) in Wallemia mellicola CBS 633.66.
